MapMan bin: Protein homeostasis > protein quality control > cytosolic  Hsp70 chaperone system > nucleotide exchange factor (FES1)
Species: Populus trichocarpa
Database: MapMan bin assignment (PLAZA 5.0)
Identifier: 19.1.5.3
Parent bin: Protein homeostasis > protein quality control > cytosolic  Hsp70 chaperone system

Genes assigned to this bin (2):
- LOC7486520 (hsp70 nucleotide exchange factor fes1)
- LOC7487265 (hsp70 nucleotide exchange factor fes1)
